Organism: Vibrio mimicus. Proteins placed by automatic annotation (unreviewed entries).

Sub-pathway: CoA from (R)-pantothenate
Step 1 of 5: pantothenate kinase (EC 2.7.1.33). Genes: coaA (AL544_014735, A0A2J9V0C8)
  (R)-pantothenate + ATP = (R)-4'-phosphopantothenate + ADP + H(+) [RHEA:16373]
Step 3 of 5: phosphopantothenoylcysteine decarboxylase (EC 4.1.1.36); phosphopantothenate--cysteine ligase (CTP) (EC 6.3.2.5). Genes: coaBC (AL544_014145, A0A2J9V3V9)
  N-[(R)-4-phosphopantothenoyl]-L-cysteine + H(+) = (R)-4'-phosphopantetheine + CO2 [RHEA:16793]
  (R)-4'-phosphopantothenate + L-cysteine + CTP = N-[(R)-4-phosphopantothenoyl]-L-cysteine + CMP + diphosphate + H(+) [RHEA:19397]
Step 4 of 5: pantetheine-phosphate adenylyltransferase (EC 2.7.7.3). Genes: coaD (AL544_014180, A0A1D8SEN7)
  (R)-4'-phosphopantetheine + ATP + H(+) = 3'-dephospho-CoA + diphosphate [RHEA:19801]
Step 5 of 5: dephospho-CoA kinase (EC 2.7.1.24). Genes: coaE (AL544_011140, A0A2J9UYH8)
  3'-dephospho-CoA + ATP = ADP + CoA + H(+) [RHEA:18245]

Pathway: coenzyme A biosynthesis (cofactor biosynthesis) in Vibrio mimicus.
